Heme O biosynthesis in Lichenicola cladoniae

Class: Porphyrin-containing compound metabolism. Proteins placed by automatic annotation (unreviewed entries).

Sub-pathway: heme O from protoheme
Step 1 of 1: heme o synthase (EC 2.5.1.141). Genes: ctaB (HN018_06360, A0A6M8HMS7)
  heme b + (2E,6E)-farnesyl diphosphate + H2O = Fe(II)-heme o + diphosphate [RHEA:28070]
